L-threonine biosynthesis in Thiomonas bhubaneswarensis

Class: Amino-acid biosynthesis. Proteins placed by automatic annotation (unreviewed entries).

Sub-pathway: L-threonine from L-aspartate
Step 1 of 5: aspartate kinase (EC 2.7.2.4). Genes: Ga0061069_102346 (A0A0K6HWC4)
  L-aspartate + ATP = 4-phospho-L-aspartate + ADP [RHEA:23776]
Step 2 of 5: aspartate-semialdehyde dehydrogenase (EC 1.2.1.11). Genes: asd (Ga0061069_106116, A0A0K6I3H5)
  L-aspartate 4-semialdehyde + phosphate + NADP(+) = 4-phospho-L-aspartate + NADPH + H(+) [RHEA:24284]
Step 4 of 5: homoserine kinase (EC 2.7.1.39). Genes: thrB (Ga0061069_107100, A0A0K6I560)
  L-homoserine + ATP = O-phospho-L-homoserine + ADP + H(+) [RHEA:13985]

Not placed at a step:
Other members. Genes: Ga0061069_107154 (A0A0K6I635)
